sucrose degradation II (sucrose synthase)

Organism: Amborella trichopoda
Source: AmborellaCyc enzyme list, placed on PMN pathways by enzyme name (computationally predicted pathway/genome database)

Reaction steps:
1. sucrose + UDP + H+ => UDP-α-D-glucose + β-D-fructofuranose (EC 2.4.1.13; SUCROSE-SYNTHASE-RXN)
   enzyme: sucrose synthase, encoded by V1.0_SCAFFOLD00106.5, V1.0_SCAFFOLD00044.21
2. UDP-α-D-glucose + diphosphate <=> α-D-glucopyranose 1-phosphate + UTP + H+ (EC 2.7.7.64, 2.7.7.9; GLUC1PURIDYLTRANS-RXN)
   no enzyme is linked to this step in the database
3. α-D-glucopyranose 1-phosphate <=> D-glucopyranose 6-phosphate (EC 5.4.2.2; PHOSPHOGLUCMUT-RXN)
   enzyme: phosphoglucomutase, encoded by V1.0_SCAFFOLD00106.20, V1.0_SCAFFOLD00001.187, V1.0_SCAFFOLD00148.23, V1.0_SCAFFOLD00010.123
4. α-D-glucose 6-phosphate <=> β-D-fructofuranose 6-phosphate (EC 5.3.1.9; PGLUCISOM-RXN)
   enzyme: glucose-6-phosphate isomerase, encoded by V1.0_SCAFFOLD00111.63, V1.0_SCAFFOLD00135.20
5. β-D-fructofuranose + ATP => H+ + β-D-fructofuranose 6-phosphate + ADP (EC 2.7.1.4; FRUCTOKINASE-RXN)
   enzyme: fructokinase, encoded by V1.0_SCAFFOLD00029.261, V1.0_SCAFFOLD00029.262, V1.0_SCAFFOLD00001.402, V1.0_SCAFFOLD04407.1, V1.0_SCAFFOLD00053.120, V1.0_SCAFFOLD00108.12, V1.0_SCAFFOLD00010.78, V1.0_SCAFFOLD00006.212, V1.0_SCAFFOLD00006.211, V1.0_SCAFFOLD00047.167, V1.0_SCAFFOLD00066.280
   follows step 1

Genes (19): V1.0_SCAFFOLD00106.5, V1.0_SCAFFOLD00044.21, V1.0_SCAFFOLD00106.20, V1.0_SCAFFOLD00001.187, V1.0_SCAFFOLD00148.23, V1.0_SCAFFOLD00010.123, V1.0_SCAFFOLD00111.63, V1.0_SCAFFOLD00135.20, V1.0_SCAFFOLD00029.261, V1.0_SCAFFOLD00029.262, V1.0_SCAFFOLD00001.402, V1.0_SCAFFOLD04407.1, V1.0_SCAFFOLD00053.120, V1.0_SCAFFOLD00108.12, V1.0_SCAFFOLD00010.78, V1.0_SCAFFOLD00006.212, V1.0_SCAFFOLD00006.211, V1.0_SCAFFOLD00047.167, V1.0_SCAFFOLD00066.280

Identifier: PWY-3801
Pathway class: Sucrose Degradation
Linked pathways: β-D-fructofuranose 6-phosphate -> glycolysis II (from fructose 6-phosphate)
Expected taxonomic range: Cyanobacteriota; Viridiplantae
Evidence in the reference record: experimental

Summary (from the reference record of this pathway):
Oxygen deprivation is a primary stress in plants subjected to flooding. Under low oxygen tensions, plants modify several aspects of their metabolism, in particular by shifting from respiratory to fermentative energy production. Increased activity of the ethanol fermentation pathway from pyruvate allows reoxidation of NADH produced in glycolysis, thus enabling the plant to generate ATP independent of oxidative phosphorylation [PMID 11787018]. Anaerobic treatment of maize seedling was shown to drastically alter the profile of total protein synthesis. In an anaerobic environment 20 proteins, which account for more than 70% of the total translation, are selectively synthesized [PMID 7418006]. Most of the anaerobic proteins identified were found to be enzymes of glycolysis or sugar-phosphate metabolism: sucrose synthase, aldolase, pyruvate decarboxylase, enolase, glucose-6-phosphate isomerase, glyceraldehyde-3-phosphate dehydrogenase, alcohol dehydrogenase [PMID 12509333]. Under anaerobic conditions, sucrose is mobilized from several other pathways to enter glycolysis via its conversion to glucose and fructose. Whereas in an aerobic environment the end-product of glycolysis: pyruvate, is metabolized into acetyl-CoA and carbon dioxide, under anaerobic conditions, pyruvate is metabolized to form either lactate or ethanol. Evidence suggests that the reduction of pyruvate to lactate by lactate dehydrogenase is a minor pathway. Indeed, the lowering of pH concomitant to lactate accumulation is likely to switch off lactate production whilst activating pyruvate decarboxylase involved in the conversion of pyruvate to acetaldehyde, in turn metabolized to ethanol by alcohol dehydrogenase.
